L-proline biosynthesis in Herbaspirillum seropedicae SmR1

Class: Amino-acid biosynthesis. Proteins placed by automatic annotation (unreviewed entries).

Sub-pathway: L-glutamate 5-semialdehyde from L-glutamate
Step 1 of 2: glutamate 5-kinase (EC 2.7.2.11). Genes: proB (Hsero_0367, D8IW94)
  L-glutamate + ATP = L-glutamyl 5-phosphate + ADP [RHEA:14877]
Step 2 of 2: glutamate-5-semialdehyde dehydrogenase (EC 1.2.1.41). Genes: proA (Hsero_0592, D8IYF1)
  L-glutamate 5-semialdehyde + phosphate + NADP(+) = L-glutamyl 5-phosphate + NADPH + H(+) [RHEA:19541]

Sub-pathway: L-proline from L-glutamate 5-semialdehyde
Step 1 of 1: pyrroline-5-carboxylate reductase (EC 1.5.1.2). Genes: proC (Hsero_3802, D8IRT7)
  L-proline + NAD(+) = (S)-1-pyrroline-5-carboxylate + NADH + 2 H(+) [RHEA:14105]
  L-proline + NADP(+) = (S)-1-pyrroline-5-carboxylate + NADPH + 2 H(+) [RHEA:14109]
